DUMP biosynthesis in Cognaticolwellia beringensis

Class: Pyrimidine metabolism. Proteins placed by automatic annotation (unreviewed entries).

Sub-pathway: dUMP from dCTP (dUTP route)
Step 1 of 2: dCTP deaminase (EC 3.5.4.13). Genes: dcd (B5D82_04620, A0A222G5D2)
  dCTP + H2O + H(+) = dUTP + NH4(+) [RHEA:22680]
